L-lysine biosynthesis via DAP pathway in Cobetia crustatorum

Class: Amino-acid biosynthesis. Proteins placed by automatic annotation (unreviewed entries).

Sub-pathway: (S)-tetrahydrodipicolinate from L-aspartate
Step 1 of 4: aspartate kinase (EC 2.7.2.4). Genes: FQP86_14510 (A0A558HGZ5)
  L-aspartate + ATP = 4-phospho-L-aspartate + ADP [RHEA:23776]
Step 2 of 4: aspartate-semialdehyde dehydrogenase (EC 1.2.1.11). Genes: asd (FQP86_00760, A0A558HWY4)
  L-aspartate 4-semialdehyde + phosphate + NADP(+) = 4-phospho-L-aspartate + NADPH + H(+) [RHEA:24284]
Step 3 of 4: 4-hydroxy-tetrahydrodipicolinate synthase (EC 4.3.3.7). Genes: dapA (FQP86_15370, A0A558HGA6)
  L-aspartate 4-semialdehyde + pyruvate = (2S,4S)-4-hydroxy-2,3,4,5-tetrahydrodipicolinate + H2O + H(+) [RHEA:34171]
Step 4 of 4: 4-hydroxy-tetrahydrodipicolinate reductase (EC 1.17.1.8). Genes: dapB (FQP86_06030, A0A558HSF6)
  (S)-2,3,4,5-tetrahydrodipicolinate + NADP(+) + H2O = (2S,4S)-4-hydroxy-2,3,4,5-tetrahydrodipicolinate + NADPH + H(+) [RHEA:35331]
  (S)-2,3,4,5-tetrahydrodipicolinate + NAD(+) + H2O = (2S,4S)-4-hydroxy-2,3,4,5-tetrahydrodipicolinate + NADH + H(+) [RHEA:35323]

Sub-pathway: LL-2,6-diaminopimelate from (S)-tetrahydrodipicolinate (succinylase route)
Step 1 of 3: 2,3,4,5-tetrahydropyridine-2,6-dicarboxylate N-succinyltransferase (EC 2.3.1.117). Genes: dapD (FQP86_14155, A0A558HGZ7)
  (S)-2,3,4,5-tetrahydrodipicolinate + succinyl-CoA + H2O = (S)-2-succinylamino-6-oxoheptanedioate + CoA [RHEA:17325]
Step 3 of 3: succinyl-diaminopimelate desuccinylase (EC 3.5.1.18). Genes: dapE (FQP86_14150, A0A558HGU9)
  N-succinyl-(2S,6S)-2,6-diaminopimelate + H2O = (2S,6S)-2,6-diaminopimelate + succinate [RHEA:22608]

Sub-pathway: DL-2,6-diaminopimelate from LL-2,6-diaminopimelate
Step 1 of 1: diaminopimelate epimerase (EC 5.1.1.7). Genes: dapF (FQP86_05905, A0A558HSD6)
  (2S,6S)-2,6-diaminopimelate = meso-2,6-diaminopimelate [RHEA:15393]

Sub-pathway: L-lysine from DL-2,6-diaminopimelate
Step 1 of 1: diaminopimelate decarboxylase (EC 4.1.1.20). Genes: lysA (FQP86_05910, A0A558HSJ0)
  meso-2,6-diaminopimelate + H(+) = L-lysine + CO2 [RHEA:15101]
